EMBL GEMs Thioflexothrix psekupsii D3, a genome-scale metabolic model of Thioflexothrix psekupsii D3: subsystems with one or two reactions
The model file names no subsystems; reactions are grouped by the subsystem or pathway that their identifiers have in BiGG, VMH, KEGG or MetaCyc, so a group may be only a fragment of its pathway.

Benzoate degradation
1. 3-oxoadipyl-CoA thiolase (3OXCOAT), EC 2.3.1.174
   Coenzyme A + 3-Oxoadipyl-CoA => Acetyl-CoA + Succinyl-CoA  (cytosol)
   Genes: WP_086486848.1 or WP_086489551.1

Urea cycle and metabolism of amino groups
1. 4-Aminobutyraldehyde:NAD+ oxidoreductase (4ABUTD), EC 1.2.1.3
   4-Aminobutanal + H2O + Nicotinamide adenine dinucleotide phosphate => 4-Aminobutanoate + 2 H+ + Nicotinamide adenine dinucleotide phosphate - reduced  (cytosol)
   Genes: WP_086488659.1

Tyrosine metabolism
1. 4 carboxy 2 hydroxymuconate 6 semialdehyde dehydrogenase (4C2HM6SADH), EC 1.2.1.60
   H2O + Nicotinamide adenine dinucleotide + 2-Hydroxy-5-carboxymethylmuconate-Semialdehyde => 2 H+ + Nicotinamide adenine dinucleotide - reduced + 5-Carboxymethyl-2-hydroxymuconate  (cytosol)

Aminosugars metabolism
1. Phosphoacetylglucosamine mutase (ACGAMPM), EC 5.4.2.3
   N-Acetyl-D-glucosamine 6-phosphate <=> N-Acetyl-D-glucosamine 1-phosphate  (cytosol)

Propanoate metabolism
1. Acetyl-CoA synthase (propionate) (ACS2), EC 6.2.1.17
   ATP + Coenzyme A + Propionate (n-C3:0) => AMP + Propanoyl-CoA + Diphosphate  (cytosol)
   Genes: WP_086488817.1

Purine synthesis
1. Adenosine kinase (ADNK3)
   Adenosine + GTP => AMP + GDP + H+  (cytosol)
   Genes: WP_086489568.1
2. Adenosine kinase (ADNK4)
   Adenosine + DGTP => AMP + DGDP + H+  (cytosol)
   Genes: WP_086489568.1

Thiamine metabolism
1. 4 amino 5 hydroxymethyl 2 methylpyrimidine synthetase (AHMMPS)
   5-amino-1-(5-phospho-D-ribosyl)imidazole + 2 H+ => 4-Amino-5-hydroxymethyl-2-methylpyrimidine + Glycolaldehyde + Phosphate  (cytosol)
2. Thiaminase (TMN), EC 3.5.99.2
   H2O + Thiamin => 4-Amino-5-hydroxymethyl-2-methylpyrimidine + 4-Methyl-5-(2-hydroxyethyl)-thiazole + H+  (cytosol)

IMP Biosynthesis
1. Phosphoribosylaminoimidazole carboxylase (AIRCr), EC 4.1.1.21
   5-amino-1-(5-phospho-D-ribosyl)imidazole + CO2 <=> 5-amino-1-(5-phospho-D-ribosyl)imidazole-4-carboxylate + H+  (cytosol)
   Genes: WP_086487094.1 and WP_086487095.1

TCA cycle
1. Pyruvate dehydrogenase (dihydrolipoamide dehydrogenase) reversible (PDHcr), EC 1.8.1.4
   Nicotinamide adenine dinucleotide + Dihydrolipoamide => H+ + Nicotinamide adenine dinucleotide - reduced + Lipoamide  (cytosol)
   Genes: WP_086488053.1
2. Oxoglutarate dehydrogenase (lipoamide) (AKGDa), EC 1.2.4.2
   2-Oxoglutarate + H+ + Lipoamide <=> CO2 + S Succinyldihydrolipoamide  (cytosol)
   Genes: WP_086488055.1

Pyrimidine metabolism
1. DCTP deaminase (DCTPD2), EC 3.5.4.13
   CTP + H+ + H2O => Ammonium + UTP  (cytosol)
   Genes: WP_086489734.1

Riboflavin metabolism
1. GTP cyclohydrolase II (GTPCII)
   GTP + 3 H2O => Formate + 2 H+ + Diphosphate + 2 5 Diamino 6 hydroxy 4 5 phosphoribosylamino pyrimidine  (cytosol)
   Genes: WP_086486808.1
2. Diaminohydroxyphosphoribosylaminopyrimidine deaminase (DHPPDA)
   H+ + H2O + 2 5 Diamino 6 hydroxy 4 5 phosphoribosylamino pyrimidine => 5-Amino-6-(5'-phosphoribosylamino)uracil + Ammonium  (cytosol)
   Genes: WP_086488502.1

Fatty Acid Degradation
1. Fatty acid  CoA ligase  tetradecanoate (FACOAL140)
   ATP + Coenzyme A + Tetradecanoate (n-C14:0) => AMP + Diphosphate + Tetradecanoyl-CoA (n-C14:0CoA)  (cytosol)
   Genes: WP_086487235.1 or WP_086489327.1

Fructose and mannose metabolism
1. D Fructose 1 phosphate D glyceraldehyde 3 phosphate lyase (FBA2), EC 4.1.2.13
   D-Fructose 1-phosphate <=> Dihydroxyacetone phosphate + D-Glyceraldehyde  (cytosol)
   Genes: WP_086488188.1
2. Mannose 1 phosphate guanylyltransferase (MAN1PT), EC 2.7.7.13
   GTP + H+ + D-Mannose 1-phosphate => GDP-D-mannose + Diphosphate  (cytosol)
   Genes: WP_086489242.1

Wood Ljungadhl Pathway
1. Formate Dehydrogenase(Ferredoxin dependent) (FDH7)
   CO2 + H+ + Ferredoxin (reduced form 4:2) => Formate + Ferredoxin (oxidized form 4:2)  (cytosol)
   Genes: WP_086487508.1

Glyoxylate and dicarboxylate metabolism
1. Glycolate oxidase (GLYCTO1), EC 1.1.3.15
   Glycolate + O2 => Glyoxylate + Hydrogen peroxide  (cytosol)
   Genes: WP_086489025.1 or (WP_086489071.1 and WP_086489396.1 and WP_086489397.1)
2. Glyoxylate oxidase (GLXO1)
   Glyoxylate + H2O + Nicotinamide adenine dinucleotide => 2 H+ + Nicotinamide adenine dinucleotide - reduced + Oxalate  (cytosol)
   Genes: WP_086488659.1

Glycerolipid metabolism
1. D-Glyceraldehyde dehydrogenase (GLYALDDr), EC 1.2.1.3
   D-Glyceraldehyde + H2O + Nicotinamide adenine dinucleotide => (R)-Glycerate + 2 H+ + Nicotinamide adenine dinucleotide - reduced  (cytosol)
   Genes: WP_086488659.1

Glyoxylate Metabolism
1. Glycerate kinase (GLYCK), EC 2.7.1.31
   ATP + (R)-Glycerate => 3-Phospho-D-glycerate + ADP + H+  (cytosol)

Calvin cycle/Pentose phosphate pathway
1. Glyoxalase I; Ni-dependent (GLYOX_1), EC 4.4.1.5
   (R)-S-Lactoylglutathione <=> Reduced glutathione + Methylglyoxal  (cytosol)
2. Phosphoribulokinase (PRUK), EC 2.7.1.19
   ATP + D-Ribulose 5-phosphate => ADP + H+ + D-Ribulose 1,5-bisphosphate  (cytosol)

Glutathione metabolism
1. Glutathione hydralase (periplasmic) (GTHRDH_syn), EC 3.4.19, 3.4.19.13
   Reduced glutathione + H2O => Cys-Gly + L-Glutamate  (cytosol)

Butanoate metabolism
1. HCO3 equilibration reaction (HCO3E), EC 4.2.1.1
   CO2 + H2O <=> H+ + Bicarbonate  (cytosol)
   Genes: WP_086487407.1 (can also be spontaneous)

Amino acids and related molecules
1. Histidinol phosphate transaminase (HSTPTr), EC 2.6.1.9
   L-Glutamate + 3-(Imidazol-4-yl)-2-oxopropyl phosphate => 2-Oxoglutarate + H+ + L-Histidinol phosphate  (cytosol)
   Genes: WP_086487897.1
2. O succinylhomoserine lyase  methanethiol (SHSL3), EC 4.2.99.9
   O-Succinyl-L-homoserine + Methanethiol => H+ + L-Methionine + Succinate  (cytosol)

Channel-type facilitator
1. Potassium transport out via proton antiport (Kt3r)
   Potassium [cytosol] + H+ [extracellular space] => H+ [cytosol] + Potassium [extracellular space]
   Genes: WP_086487783.1 or WP_086488435.1

Starch and sucrose metabolism
1. Alpha glucosidase (MALT), EC 3.2.1.20
   H2O + Maltose => 2 D-Glucose  (cytosol)
   Genes: WP_086487357.1

Nucleotide Metabolism
1. 5-Methylcytosine aminohydrolase (MCSNAH), EC 3.5.4.1
   H+ + H2O + 5-Methylcytosine <=> Ammonium + Thymine  (cytosol)
   Genes: WP_086487236.1

Polyprenyl Metabolism
1. 2C-methyl-D-erythritol 2,4 cyclodiphosphate dehydratase (MECDPDH)
   2-C-methyl-D-erythritol 2,4-cyclodiphosphate + H+ => 1-hydroxy-2-methyl-2-(E)-butenyl 4-diphosphate + H2O  (cytosol)
   Genes: WP_086486941.1

1 2 Propanediol Catabolism
1. Methylmalonate-semialdehyde dehydrogenase (propanol) (MMSAD2), EC 1.2.1.87
   Coenzyme A + Nicotinamide adenine dinucleotide + Propanal <=> H+ + Nicotinamide adenine dinucleotide - reduced + Propanoyl-CoA  (cytosol)

Other
1. Ammomnium proton dissociation (NH3c)
   H+ + Ammonia <=> Ammonium  (cytosol)
   Genes: none (spontaneous)

Biomass and maintenance functions
1. Nucleoside-triphosphatase (ATP) (NTP1), EC 3.6.4.9
   ATP + H2O => ADP + H+ + Phosphate  (cytosol)
   Genes: WP_086487787.1 or WP_086488184.1 or WP_086488749.1
2. ATP maintenance requirement (ATPM), EC 3.6.1.15, 3.6.1.3, 3.6.1.5
   ATP + H2O => ADP + H+ + Phosphate  (cytosol)
   Genes: none (spontaneous)

Nitrite metabolism
1. NTRARz
   Nitrate + Reduced thioredoxin => H2O + Nitrite + Oxidized thioredoxin  (cytosol)
   Genes: WP_086489324.1

Amino Acid Metabolism
1. Ornithine transacetylase (ORNTAC), EC 2.3.1.35
   N2-Acetyl-L-ornithine + L-Glutamate <=> N-Acetyl-L-glutamate + Ornithine  (cytosol)
   Genes: WP_086486867.1

Aromatic Acid Breakdown
1. Phenylacetic acid transport via outer membrane porin (PACt1)
   Phenylacetic acid [extracellular space] <=> Phenylacetic acid [periplasm]

Gluconeogenesis
1. Pyruvate dehydrogenase (lipoamide) (PDHa), EC 1.2.4.1
   H+ + Pyruvate + Lipoamide => CO2 + S-Acetyldihydrolipoamide  (cytosol)
   Genes: WP_086486711.1
2. Pyruvate dehydrogenase (dihydrolipoamide) reversible (PDHbr), EC 2.3.1.12
   Coenzyme A + S-Acetyldihydrolipoamide <=> Acetyl-CoA + Dihydrolipoamide  (cytosol)
   Genes: WP_086486712.1

Central Metabolism
1. Pyruvate,phosphate dikinase. (PPDK), EC 2.7.9.1
   ATP + Phosphate + Pyruvate => AMP + H+ + Phosphoenolpyruvate + Diphosphate  (cytosol)
   Genes: WP_086487674.1

Respiration
1. Polyphosphate kinase (PPK2r)
   ATP + Diphosphate => ADP + Inorganic triphosphate  (cytosol)
   Genes: WP_086486637.1 or WP_086487396.1
2. Polyphosphate kinase (PPKr)
   ATP + Phosphate => ADP + Diphosphate  (cytosol)
   Genes: WP_086487396.1

Putative Transporters
1. 3-phenylpropionate transport via proton symport, reversible (PPPNt2r)
   H+ [extracellular space] + Phenylpropanoate [extracellular space] <=> H+ [cytosol] + Phenylpropanoate [cytosol]
   Genes: WP_086489018.1

Carbon fixation
1. Ribulose-bisphosphate carboxylase (RBCh), EC 4.1.1.39
   O2 + D-Ribulose 1,5-bisphosphate => 2-Phosphoglycolate + 3-Phospho-D-glycerate + 2 H+  (cytosol)
   Genes: WP_086488997.1 and WP_086488998.1

Glycine, serine and threonine metabolism
1. SER AL (SER_AL), EC 4.3.1.19
   L-Serine => H+ + Pyruvate + Ammonia  (cytosol)
   Genes: WP_086488067.1

Glycogen and sucrose metabolism
1. Sucrose phosphate synthase (SPS), EC 2.4.1.14
   D-Fructose 6-phosphate + UDPglucose => H+ + Sucrose 6-phosphate + UDP  (cytosol)
   Genes: WP_086487043.1

Oxidoreduction of electron transfer metabolites
1. Succinyl-coA reductase (NADPH) (SSCOARy), EC 1.2.1.76
   H+ + Nicotinamide adenine dinucleotide phosphate - reduced + Succinyl-CoA <=> Coenzyme A + Nicotinamide adenine dinucleotide phosphate + Succinic semialdehyde  (cytosol)
   Genes: WP_086487661.1

Cofactor and Prosthetic Group Metabolism
1. Hydrogen peroxide reductase (thioredoxin) (THIORDXi), EC 1.11.1.16
   Hydrogen peroxide + Reduced thioredoxin => 2 H2O + Oxidized thioredoxin  (cytosol)
   Genes: (WP_086487020.1 and WP_086487318.1) or (WP_086487318.1 and WP_086489267.1)

Tryptophan metabolism
1. Tryptophan transaminase (TRPTA), EC 2.6.1.27
   2-Oxoglutarate + L-Tryptophan <=> L-Glutamate + Indolepyruvate  (cytosol)
   Genes: WP_086488383.1 or WP_086488962.1

UREA CYCLE
1. Urease (UREA), EC 3.5.1.5
   2 H+ + H2O + Urea => CO2 + 2 Ammonium  (cytosol)
   Genes: (WP_086487585.1 and WP_086489542.1 and WP_086489543.1) or (WP_086487585.1 and WP_086487764.1 and WP_086487765.1 and WP_086488944.1 and WP_086489542.1 and WP_086489543.1 and WP_086489556.1)

Transport, ABC system
1. Urea transport via ABC system (periplasm) (UREAabcpp)
   ATP [cytosol] + H2O [cytosol] + Urea [periplasm] => ADP [cytosol] + H+ [cytosol] + Phosphate [cytosol] + Urea [cytosol]
   Genes: WP_086488090.1 and WP_086488416.1 and WP_086488417.1 and WP_086489292.1 and WP_086489732.1